# Carbohydrate metabolism > starch metabolism > biosynthesis > ADP-glucose pyrophosphorylase complex > large subunit APL

Organism: Physcomitrium patens
Source: MapMan bin assignment (MapMan store resource 542)

Genes assigned to this bin (8):
pp3c7_22280v3.1, pp3c1_31540v3.1, pp3c17_13940v3.1, pp3c14_12850v3.1, pp3c19_8410v3.1, pp3c11_5720v3.1, pp3s127_20v3.1, pp3c1_3040v3.1

Identifier: 3.2.2.3.1
Parent bin: Carbohydrate metabolism > starch metabolism > biosynthesis > ADP-glucose pyrophosphorylase complex
